L-proline degradation into L-glutamate in Streptomyces cinnamoneus

Class: Amino-acid degradation. Proteins placed by automatic annotation (unreviewed entries).

Sub-pathway: L-glutamate from L-proline
Step 1 of 2: proline dehydrogenase (EC 1.5.5.2). Genes: BLA24_23685 (A0A2G1XCY6)
  L-proline + a quinone = (S)-1-pyrroline-5-carboxylate + a quinol + H(+) [RHEA:23784]
Step 2 of 2: L-glutamate gamma-semialdehyde dehydrogenase (EC 1.2.1.88). Genes: pruA (BLA24_23680, A0A2G1XCV6)
  L-glutamate 5-semialdehyde + NAD(+) + H2O = L-glutamate + NADH + 2 H(+) [RHEA:30235]
